Organism: Solitalea canadensis DSM 3403, genome GCF_000242635.2 (Bacteroidota); 5 of 27 orthologous groups of one pathway present.

- GspD, Type II/type III secretion systems/type IV pilus secretin GspD/PulD/PilQ/YscC/InvG/EscC/HrcC,GspD/ SctC family (COG1450): SOLCA_RS07620 (WP_245536760.1, 655 aa)
- GspE, Type II secretion system/type IV pilus assembly ATPase GspE/PulE/PilB (COG2804): SOLCA_RS07615 (WP_014679865.1, 477 aa)
- GspF, Type II secretion system/type IV pilus membrane platform protein GspF/PulF/PilC (COG1459): SOLCA_RS07795 (WP_014679895.1, 384 aa)
- PulJ, Type II secretion system protein PulJ/XcpW (COG4795): SOLCA_RS07790 (WP_014679894.1, 160 aa)
- PilF, Type IV pilus assembly pilotin PilF, contains TPR repeats (COG3063): SOLCA_RS00465 (WP_014678477.1, 475 aa), SOLCA_RS09295 (WP_014680192.1, 640 aa), SOLCA_RS21275 (WP_014682553.1, 583 aa)
Not found in this genome: EpsS (COG6003), FimT (COG4970), GspC (COG3031), GspL (COG4972), GspM (COG3166), GspN (COG6001), GspO (COG1989), GspO (COG2165), GspS (COG6002), ComE (COG4796), PilO (COG3167), FimV (COG3170), PilA (COG4969), PilE (COG4968), PilJ (COG6004), PilT (COG2805), PilV (COG4967), PilW (COG4966), PilX (COG4726), PilY1 (COG3419), PilX2 (COG6006), PilY2 (COG6005)

Pathway or system: Type II secretion/Type IV pili.
